L-phenylalanine biosynthesis in Methylococcus geothermalis

Class: Amino-acid biosynthesis. Proteins placed by automatic annotation (unreviewed entries).

Sub-pathway: phenylpyruvate from prephenate
Step 1 of 1: prephenate dehydratase (EC 4.2.1.51); chorismate mutase (EC 5.4.99.5). Genes: pheA (GNH96_10600, A0A858Q962)
  prephenate + H(+) = 3-phenylpyruvate + CO2 + H2O [RHEA:21648]
  chorismate = prephenate [RHEA:13897]
